# Mannose type O-glycan biosynthesis - Aspergillus puulaauensis
KEGG pathway apuu00515
Organism: Aspergillus puulaauensis (Eukaryotes > Fungi > Ascomycetes > Eurotiomycetes)
Derived from the reference map by orthology, which does not show that the pathway is active here.
Class: Metabolism > Glycan biosynthesis and metabolism

Reactions
  Dolichyl phosphate D-mannose + [Protein]-L-serine => (Man)1 (Ser/Thr)1. Dolichyl phosphate D-mannose + [Protein]-L-serine <=> Dolichyl phosphate + G13027 (R07620, EC 2.4.1.109). Catalysed by dolichyl-phosphate-mannose-protein mannosyltransferase: APUU_21764A, APUU_31136A, PMT2 (APUU_41198S).
